Organism: Capsella grandiflora
Source: PlantRegMap
Method: promoter scan with the factor's binding motif, no further support

Genes with the motif in their promoter (34):
Cagra.0114s0067, Cagra.0218s0002, Cagra.0248s0038, Cagra.0248s0039, Cagra.0430s0018, Cagra.0495s0023, Cagra.0578s0027, Cagra.0684s0014, Cagra.0684s0024, Cagra.0909s0016, Cagra.0917s0053, Cagra.1131s0015, Cagra.1131s0016, Cagra.1189s0007, Cagra.1195s0017, Cagra.1226s0045, Cagra.1226s0046, Cagra.1365s0063, Cagra.14711s0002, Cagra.17103s0001, Cagra.1725s0004, Cagra.1772s0022, Cagra.20893s0007, Cagra.20893s0008, Cagra.23916s0005,
Cagra.30350s0001, Cagra.4538s0006, Cagra.4686s0012, Cagra.4849s0012, Cagra.5070s0009, Cagra.5414s0028, Cagra.6372s0008, Cagra.6845s0009, Cagra.8942s0003

Regulon: Cagra.3528s0002 targets
